Galactose metabolism in Gracilibacillus kekensis CGMCC 1 10681
Subsystem of EMBL GEMs Gracilibacillus kekensis CGMCC 1 10681, a genome-scale metabolic model of Gracilibacillus kekensis CGMCC 1 10681. It holds 4 reactions and 3 genes.
The model file names no subsystems; reactions are grouped by the subsystem or pathway that their identifiers have in BiGG, VMH, KEGG or MetaCyc, so a group may be only a fragment of its pathway.

- Alpha-D-Galactose 1-phosphate + H+ + UTP ⇌ Diphosphate + UDPgalactose in the cytosol. Galactose 1 phosphate uridylyltransferase (EC 2.7.7.64), encoded by WP_073199816.1.
- H2O + Raffinose → D-Galactose + Sucrose in the cytosol. Raffinose galactohydrolase (EC 3.2.1.22), encoded by WP_073199760.1.
- H2O + Tryptophanyl-beta-D-glucuronide → D-Glucuronate + H+ + L-Tryptophan in the cytosol. Beta-glucuronidase (tryptophanyl), encoded by WP_073203163.1.
- L-Tryptophan + UDP-D-glucuronate ⇌ UDP + Tryptophanyl-beta-D-glucuronide in the cytosol. Glucuronosyltransferase (tryptophanyl), no gene assigned.